Menaquinone biosynthesis in Acidihalobacter yilgarnensis

Class: Quinol/quinone metabolism. Proteins placed by automatic annotation (unreviewed entries).

Sub-pathway: menaquinol from 1,4-dihydroxy-2-naphthoate
Step 2 of 2: demethylmenaquinone methyltransferase (EC 2.1.1.163); 2-methoxy-6-polyprenyl-1,4-benzoquinol methylase (EC 2.1.1.201). Genes: ubiE (BI364_00200, A0A1D8IJU3)
  a 2-demethylmenaquinol + S-adenosyl-L-methionine = a menaquinol + S-adenosyl-L-homocysteine + H(+) [RHEA:42640]
  a 2-methoxy-6-(all-trans-polyprenyl)benzene-1,4-diol + S-adenosyl-L-methionine = a 5-methoxy-2-methyl-3-(all-trans-polyprenyl)benzene-1,4-diol + S-adenosyl-L-homocysteine + H(+) [RHEA:28286]
